Programmed Cell Death

Organism: Bos taurus
Source: Reactome R-BTA-5357801; GO: programmed cell death (GO:0012501)

Inferred computationally, by protein orthology, from the curated human pathway; names of forms and residue numbers follow that pathway's proteins.

Contains the pathways:
- Apoptosis
- Regulated Necrosis

Evidence (PubMed): 18414491, 25236395

Participating genes (sub-pathways included) (126): A0A3Q1LN50, A0A3Q1MAA1, A0A3Q1NJ55, A8E4Q5, APAF1, APC, APIP, APPL1, BAD, BAK1, BAX, BCAP31, BCL2, BCL2L1, BID, BIRC2, BIRC3, BMF, BMX, CASP1, CASP3, CASP4, CASP7, CASP8, CASP9, CD14, CDC37, CDH1, CHMP2A, CHMP2B, CHMP3, CHMP4A, CHMP4B, CHMP4C, CHMP6, CHMP7, CLSPN, CTNNB1, CYCS, DCC, DFFA, DFFB, DIABLO, DNM1L, DSG1, DSG3, DSP, DYNLL1, DYNLL2, E1BE56, E1BHK2, E1BKA8, ELANE, F1MFC2, F1MQG6, F1MZX0, F6QH17, FADD, FAS, FASLG, FLOT1, FLOT2, FNTA, G3X702, GSDMD, GSDME, GSN, GZMB, HMGB1, HMGB2, HSP90AA1, IL18, IL1A, IL1B, ITCH, KPNA1, KPNB1, LMNA, LMNB1, LY96, MAPK1, MAPK3, MAPK8, MLKL, NMT1, OCLN, OGT, OMA1, OPA1, PDCD6IP, PELI1, PKP1, PLEC, PMAIP1, PPP3CC, PPP3R1, PRKCQ, PRKN, RIPK1, ROCK1, RPS27A, SATB1, SEPTIN4, SFN, SH3GLB2, SPTAN1, STK24, STK26, STUB1, TICAM2, TJP2, TLR4, TRADD, TRAF2, UBA52, UBB, UBC, UBE2L3, VIM, XIAP, YWHAB, YWHAE, YWHAG, YWHAH, YWHAQ, YWHAZ